AMP biosynthesis via salvage pathway in Entomobacter blattae

Class: Purine metabolism. Proteins placed by automatic annotation (unreviewed entries).

Sub-pathway: AMP from ADP
Step 1 of 1: adenylate kinase (EC 2.7.4.3). Genes: adk (JGUZn3_00380, A0A7H1NNE5)
  AMP + ATP = 2 ADP [RHEA:12973]

Sub-pathway: AMP from adenine
Step 1 of 1: adenine phosphoribosyltransferase (EC 2.4.2.7). Genes: apt (JGUZn3_08490, A0A7H1NQM1)
  AMP + diphosphate = 5-phospho-alpha-D-ribose 1-diphosphate + adenine [RHEA:16609]
